Pathway: Propanoate metabolism - Argentina anserina (silverweed cinquefoil)
KEGG pathway aans00640
Organism: Argentina anserina (silverweed cinquefoil) (Eukaryotes > Plants > Eudicots > Rose family)
Genes are placed on KEGG's reference pathway by orthology. The organism may not use every step.
Only part of this genome's gene assignments is listed here.
Class: Metabolism > Carbohydrate metabolism

[Malonate semialdehyde pathway, propanoyl-CoA => acetyl-CoA (module M00013, partly present)]
1) Propanoyl-CoA <=> Propenoyl-CoA. Propanoyl-CoA + Oxygen <=> Propenoyl-CoA + Hydrogen peroxide (R12356, EC 1.3.3.6). Catalysed by acyl-CoA oxidase: 126793694.
2) Propenoyl-CoA <=> 3-Hydroxypropionyl-CoA. 3-Hydroxypropionyl-CoA <=> Propenoyl-CoA + H2O (R03045, EC 4.2.1.17). Catalysed by enoyl-CoA hydratase: 126790392.
3) 3-Hydroxypropionyl-CoA => 3-Hydroxypropanoate. 3-Hydroxypropanoate + CoA <=> 3-Hydroxypropionyl-CoA + H2O (R03158, EC 3.1.2.4). Catalysed by 3-hydroxyisobutyryl-CoA hydrolase: 126784028, 126798250, 126802052, 126802339.
4) 3-Hydroxypropanoate <=> 3-Oxopropanoate. 3-Hydroxypropanoate + NAD+ <=> 3-Oxopropanoate + NADH + H+ (R01608, EC 1.1.1.59). Catalysed by 3-hydroxyisobutyrate/3-hydroxypropionate dehydrogenase: 126788124.
5) 3-Oxopropanoate => Acetyl-CoA. 3-Oxopropanoate + CoA + NAD+ <=> Acetyl-CoA + CO2 + NADH + H+ (R00705, EC 1.2.1.18, 1.2.1.27). Catalysed by malonate-semialdehyde dehydrogenase (acetylating) / methylmalonate-semialdehyde dehydrogenase: 126783523. Alternatively: 3-Oxopropanoate + CoA + NADP+ <=> Acetyl-CoA + CO2 + NADPH + H+ (R00706, EC 1.2.1.18). Catalysed by malonate-semialdehyde dehydrogenase (acetylating) / methylmalonate-semialdehyde dehydrogenase: 126783523.

[Further reactions]
- (2S,3R)-3-Hydroxybutane-1,2,3-tricarboxylate <=> Succinate. (2S,3R)-3-Hydroxybutane-1,2,3-tricarboxylate <=> Pyruvate + Succinate (R00409, EC 4.1.3.30). Catalysed by isocitrate/methylisocitrate lyase: 126799947.
- Propanoyl-CoA <=> Propionyladenylate. Propionyladenylate + CoA <=> AMP + Propanoyl-CoA (R00926, EC 6.2.1.1). Catalysed by acetyl-CoA synthetase: 126797494.
- Propionyladenylate <=> Propanoate. ATP + Propanoate <=> Diphosphate + Propionyladenylate (R01354, EC 6.2.1.1). Catalysed by acetyl-CoA synthetase: 126797494.
- Thiamin diphosphate + 2-Oxobutanoate => 2-(alpha-Hydroxypropyl)thiamine diphosphate. 2-Oxobutanoate + Thiamin diphosphate <=> 2-(alpha-Hydroxypropyl)thiamine diphosphate + CO2 (R10996, EC 1.2.4.4). Catalysed by 2-oxoisovalerate dehydrogenase E1 component subunit alpha: 126782670; 2-oxoisovalerate dehydrogenase E1 component subunit beta: 126789307.
- 2-(alpha-Hydroxypropyl)thiamine diphosphate + Enzyme N6-(lipoyl)lysine <=> Enzyme N6-(S-propyldihydrolipoyl)lysine + Thiamin diphosphate (R10997, EC 1.2.4.4). Catalysed by 2-oxoisovalerate dehydrogenase E1 component subunit alpha: 126782670; 2-oxoisovalerate dehydrogenase E1 component subunit beta: 126789307.
- Enzyme N6-(S-propyldihydrolipoyl)lysine => Enzyme N6-(dihydrolipoyl)lysine + Propanoyl-CoA. Propanoyl-CoA + Enzyme N6-(dihydrolipoyl)lysine <=> CoA + Enzyme N6-(S-propyldihydrolipoyl)lysine (R10998, EC 2.3.1.168). Catalysed by 2-oxoisovalerate dehydrogenase E2 component (dihydrolipoyl transacylase): 126792003.
- Acetyl-CoA => Malonyl-CoA. ATP + Acetyl-CoA + HCO3- <=> ADP + Orthophosphate + Malonyl-CoA (R00742, EC 6.4.1.2). Catalysed by acetyl-CoA carboxylase, biotin carboxylase subunit: 126790766; acetyl-CoA carboxylase carboxyl transferase subunit alpha: 126802380; acetyl-CoA carboxylase biotin carboxyl carrier protein: 126798436; acetyl-CoA carboxylase / biotin carboxylase 1: 126796384.
- Malonyl-CoA => Acetyl-CoA. Malonyl-CoA <=> Acetyl-CoA + CO2 (R00233, EC 4.1.1.9). Catalysed by malonyl-CoA decarboxylase: 126786381.
- (S)-Methylmalonate semialdehyde => Propanoyl-CoA. (S)-Methylmalonate semialdehyde + CoA + NAD+ <=> Propanoyl-CoA + CO2 + NADH + H+ (R00935, EC 1.2.1.27). Catalysed by malonate-semialdehyde dehydrogenase (acetylating) / methylmalonate-semialdehyde dehydrogenase: 126783523.
- Succinate <=> Succinyl-CoA. GTP + Succinate + CoA <=> GDP + Orthophosphate + Succinyl-CoA (R00432, EC 6.2.1.4). Catalysed by succinyl-CoA synthetase alpha subunit: 126793988; succinyl-CoA synthetase beta subunit: 126785006.
- 2-Hydroxybutanoic acid <=> 2-Oxobutanoate. 2-Hydroxybutanoic acid + NAD+ <=> 2-Oxobutanoate + NADH + H+ (R01000, EC 1.1.1.27). Catalysed by L-lactate dehydrogenase: 126793286.
